# Traes_6AL_FD17E787A targets

Organism: Triticum aestivum
Source: PlantRegMap

Genes with the motif in their promoter (1123):
TRAES3BF024700360CFD_g, EPlTAEG00000007297, Traes_1DL_4DE6CF12E, Traes_3DS_F20CF3336, Traes_2BS_064B02A89, Traes_7BL_930A901F7, Traes_3DL_61DCD3DBF, Traes_3DS_B4AD3965F, EPlTAEG00000007038, Traes_2BL_6B5CE03E4, Traes_4DL_75F01F0D8, Traes_3AL_1254F72F2, Traes_5DL_AB980B96B, Traes_5BL_1CCC2E0A4, Traes_4DS_C945D27BF, TRAES3BF002300150CFD_g, Traes_4AL_51476D1D7, Traes_3DL_16C1C96CC, Traes_7BL_B725CC15A, Traes_3B_827590E28, TRAES3BF003800010CFD_g, Traes_5AL_B82C5F6F7, EPlTAEG00000008336, Traes_7DL_58184284F, Traes_1AL_B14164599,
Traes_2BS_A1C04C6EE, Traes_3DS_95DB943D3, EPlTAEG00000004837, Traes_6AL_8D8EA925B, Traes_2AS_48FB6BF36, Traes_2AS_DCACC5AF9, TRAES3BF021800220CFD_g, EPlTAEG00000008375, Traes_4DS_4BC902279, Traes_4AL_01481F814, Traes_1BS_80E3F3FA5, TRAES3BF279500020CFD_g, Traes_4AL_21D37D8F0, Traes_7AS_9E57DAA21, Traes_6DL_C12E32A60, Traes_6AS_EA503E59F, Traes_5BL_48A35287E, Traes_2DL_F442822EF, Traes_6DL_5378E3D11, EPlTAEG00000006981, EPlTAEG00000005450, EPlTAEG00000004264, Traes_2BL_C6856CDF0, Traes_2AL_0EFC246E7, TRAES3BF064000010CFD_g,
Traes_5DL_8D997EA43, TRAES3BF110100120CFD_g, Traes_4BS_9953453B0, Traes_4DL_1A406A566, Traes_5DS_E756644A8, Traes_4AS_77C8E7026, TRAES3BF080000040CFD_g, Traes_2DS_A5B4C6016, Traes_1AL_CC4CF4E71, Traes_5DL_5B423AA28, TRAES3BF083000100CFD_g, Traes_2DL_51AF697BA, Traes_2DL_12CC97DAF, Traes_3DS_E1F5C62BD, Traes_5AL_00C198395, Traes_3AL_86267AEB2, Traes_4DL_19DC0CA31, Traes_3AS_A8E7AAAA8, Traes_4DL_7DA2A133B, TRAES3BF116200040CFD_g, Traes_2DS_C5A2D280A, Traes_6DL_7FFCFE6B2, Traes_5BL_1E751EF1F, Traes_1DS_81911E97F, Traes_6BL_E2BB784CD,
Traes_7AS_86392D8DF, Traes_4AL_2F255E7D1, TRAES3BF054400050CFD_g, Traes_3AS_497018B542, TRAES3BF024700400CFD_g, EPlTAEG00000005434, Traes_7AL_EB1BE4011, Traes_2AL_A8372C976, Traes_6AL_E6B1DF9CD, Traes_7DS_748C4CFCA, Traes_5AS_895D97F6E, Traes_6DL_3E51D4306, Traes_7AS_A5D2235F6, TRAES3BF071100010CFD_g, Traes_4AL_81AAFD885, Traes_7DL_85630E21D, Traes_3DL_267D29D44, Traes_4BS_285DEFB81, Traes_1DS_31BF24319, TRAES3BF054400180CFD_g, EPlTAEG00000000474, Traes_3DS_4F50A227C, TRAES3BF171700040CFD_g, Traes_5AL_CA67A09A3, Traes_1BL_2E28AF78A,
Traes_5BL_1D794495E, Traes_6BL_CE6610624, Traes_4AL_58194AF33, Traes_2AS_78F269789, Traes_2BS_A61094919, Traes_1BL_F8F8F3793, Traes_4AL_16C72AA06, Traes_2DL_10B2965EF, Traes_5DL_F60F22BC5, Traes_3AS_30ABE694F, TRAES3BF019000230CFD_g, Traes_5BL_BB3147E84, Traes_7BL_599DC417C, Traes_4BS_4A0C3A1AC, TRAES3BF136200030CFD_g, TRAES3BF097700050CFD_g, TRAES3BF080500110CFD_g, Traes_7DS_5F3927B68, Traes_1AL_F13DE63C4, Traes_5AL_E24DCCFF0, Traes_4DL_A43826645, Traes_5BL_2DE304B58, EPlTAEG00000000179, Traes_6AL_4815187D4, Traes_2BL_6F116D0CA,
EPlTAEG00000006623, Traes_6AL_FCF2BA48D, Traes_7DS_EC84BCF1A, Traes_6BS_EF219893A, Traes_1BL_995B94F17, Traes_4AL_F5E83F7BA, Traes_1BL_BED8CA36E, Traes_5AS_39170D700, Traes_7DS_3673F1C73, Traes_2DL_6816DFA52, Traes_3DL_39170D700, Traes_6DL_6B5376399, Traes_6AS_FC174C384, Traes_1AS_5CF7ABA32, Traes_2BL_7FA223B2B, Traes_2DS_A2F0F9DEB, Traes_4DL_78052B65C, Traes_4DS_7D4034F6A, Traes_6BL_539CC251D, Traes_2AS_39170D700, Traes_7DL_E6C167469, Traes_4BS_BDBC1B1FA, TRAES3BF050800200CFD_g, TRAES3BF026500010CFD_g, TRAES3BF093200240CFD_g,
Traes_5AL_2F742634B, Traes_4BS_4F642AF82, TRAES3BF087300080CFD_g, Traes_5BS_BEAE8B4FF, Traes_4AL_47DDDE0C1, Traes_2DL_08B896F9B, Traes_2AL_7FEF10153, Traes_7AL_77C8E7026, Traes_1AL_B45E02BBA, EPlTAEG00000006873, Traes_2AS_40ED2C7BC, Traes_1AL_783DB203B, Traes_5BL_57CBDD724, Traes_1BL_65D58F997, Traes_1AS_C4ED9BEE6, Traes_6AS_F322CBE97, Traes_1DL_0D8E64F49, Traes_5BL_2C5D43B13, Traes_2AS_FAB03580F, Traes_7DL_6D797FC98, TRAES3BF066400040CFD_g, Traes_3DL_77C8E7026, Traes_2BS_0088549EE, Traes_5BL_8BEF09C2C, EPlTAEG00000004196,
Traes_4AS_0402C0FA6, Traes_6DS_862E79DF4, Traes_2AL_2CC128FD6, Traes_3B_51B846DCE, Traes_7AL_8216F67D2, Traes_4DL_32D57D606, EPlTAEG00000000409, Traes_7DS_ADA4E0680, Traes_3DS_8CF1CBBFE, TRAES3BF274200050CFD_g, Traes_2DL_D87E28479, Traes_6DL_513D2129F, Traes_1AS_44004B205, EPlTAEG00000001071, EPlTAEG00000006547, Traes_5BL_6F4BC0E30, Traes_5BL_555B1EDC3, Traes_2AS_9CAF743EA, Traes_6DL_A3D64C39C, Traes_5AL_8BBDE9DEC, Traes_5BL_63BF63D6D, Traes_7DL_72868CD1F, Traes_7AS_DE627AE1C, Traes_4AL_2F032282C, Traes_5DS_42AAF8D09,
Traes_3AL_D50C1D6C6, EPlTAEG00000009382, Traes_3AS_342BE7AB3, Traes_2DL_C589F34EC, Traes_6AS_97A83A8F3, Traes_1AS_E49A9F9CD, Traes_2AL_6F240D77A, TRAES3BF035600010CFD_g, Traes_7BL_FD1E970C5, Traes_2DS_92E0E4CE8, Traes_4DL_AB68FBD6C, Traes_2DS_2960BDA25, Traes_7AS_8E7DD5137, Traes_3AL_989AE5FD3, Traes_2DL_AD26834B6, Traes_7AL_859E16E6D, Traes_4AL_BE405B578, Traes_3DS_3812C5D77, Traes_6DL_D40256437, Traes_1AL_C7C9FD255, Traes_7BS_0000A4716, Traes_4DS_71B447B86, Traes_1AL_16EECD38D, Traes_5BS_78EC147D8, Traes_4BL_1625AD8B8,
Traes_7BL_241070F8C, EPlTAEG00000003499, Traes_5AL_069C46FC2, Traes_5AL_000335ABC, Traes_1AS_EB25D3433, Traes_3DL_202778939, Traes_5BL_1A78BB372, Traes_2DS_07DEF8AEF, TRAES3BF113400210CFD_g, Traes_7DS_6981678CD, Traes_3DL_89B925B7C, Traes_4AS_85A9320F4, Traes_2DS_48D29820D, TRAES3BF081400010CFD_g, Traes_4AL_EC06F4A00, Traes_4AL_77C8E7026, Traes_1BL_38FE8B094, TRAES3BF063600130CFD_g, Traes_6AL_36AE1B4CF, Traes_6DL_39639A11F, Traes_2DL_ADC51BF73, Traes_4DL_6B49671EE, Traes_4DL_0CC3327B7, EPlTAEG00000001207, TRAES3BF168400070CFD_g,
Traes_7BL_6179443CC, Traes_2AL_963089FB4, EPlTAEG00000000280, Traes_6BL_E1FB99DBD, Traes_2DS_C2E9D89CF, TRAES3BF044200140CFD_g, Traes_4DS_4D24A024D, Traes_5DL_F5AE83831, Traes_2BL_9558C4E24, Traes_6AS_39170D700, Traes_7DS_77C8E7026, Traes_3DL_5713ACA90, Traes_4AL_1837AA7BC, Traes_3B_D6CE2B369, TRAES3BF104400070CFD_g, EPlTAEG00000006022, Traes_2AL_CFC3CF76F, Traes_7DS_2A6757358, Traes_5BL_E93713C14, Traes_6BS_F0D0B2F85, Traes_3DL_7D25C6081, Traes_4BL_1DC0E1970, TRAES3BF057600080CFD_g, Traes_7DL_5CA753DBF, Traes_4AS_200E79902,
Traes_2BS_72656E777, Traes_6AL_939CC781A, Traes_2BL_3F4E32C2D1, Traes_5AL_E153CEC65, Traes_5BS_007F4E23C, Traes_7BL_77C8E7026, TRAES3BF040600010CFD_g, TRAES3BF024700010CFD_NCG, Traes_7BL_3EAB5B447, Traes_3B_7A063CFC2, TRAES3BF077300070CFD_g, Traes_4BS_F7758B920, Traes_3AS_8F19C9990, Traes_3AL_EBA7424A9, Traes_5AL_3517C0CE2, Traes_4BL_4628B00BD, Traes_1BS_652FB4531, Traes_2BL_5C6D1BF94, Traes_5DL_D9C836731, Traes_3AS_5BC4BD801, Traes_5AL_77C8E7026, Traes_7DL_6D797FC981, TRAES3BF074900040CFD_g, TRAES3BF097100020CFD_g, Traes_2AL_3AA288492,
Traes_6DS_EBC152F16, Traes_6AL_1ACC8FC1B, Traes_7DL_53FE7ED2B, Traes_1DL_68F6D21C8, EPlTAEG00000001226, Traes_1BS_4D58898F9, Traes_7AS_40550EEC0, Traes_7DS_819C25DE3, Traes_7DS_3C9298B06, Traes_2BS_CC782D96D, Traes_4DL_C249031C0, Traes_1DL_4C1B57707, EPlTAEG00000007154, Traes_3AL_77C8E7026, Traes_2AL_22F3A60B7, Traes_4BS_DB1F844C4, EPlTAEG00000004757, EPlTAEG00000007764, Traes_3DL_CD4569CE9, Traes_1AL_0BAA20B76, Traes_2DL_5A2381464, TRAES3BF017900010CFD_g, Traes_4AL_81911E97F, Traes_2DL_E3DF671E3, Traes_3B_64C00CC8B,
Traes_2DS_6AA5DA53A, EPlTAEG00000004403, Traes_3AS_497018B54, Traes_7DS_BD38CE2EA, TRAES3BF116200150CFD_g, Traes_1DL_1853081BE, Traes_7AL_15004C50A, Traes_3DL_65C546528, EPlTAEG00000008685, Traes_7DL_82360D4EE1, Traes_4AL_8E4D1B0F8, Traes_4DL_C13B405CE, EPlTAEG00000001408, Traes_4AL_887038934, Traes_6DS_F565B42E9, Traes_5BL_BABD1DBF1, Traes_6AS_8F7AD86B51, Traes_3B_6FBC4039B, Traes_3DL_1071AAF17, EPlTAEG00000008679, Traes_6BL_64BC7B7B3, Traes_5AL_FEDEFAFCE, Traes_1BL_56BFDECCE, TRAES3BF108100020CFD_g, Traes_1DS_F0AF869A0,
TRAES3BF106900010CFD_g, Traes_6BL_B1158E89E, Traes_2BL_1134DDCF1, Traes_2BS_43ED9166F, EPlTAEG00000000356, Traes_3DL_A60DDEC64, Traes_2DL_A8733CD16, TRAES3BF082500070CFD_g, Traes_4BL_75E38B26B, Traes_2AS_CB5D27F78, Traes_5AS_244562A2A, Traes_5BS_23717182B, Traes_4AL_8907101BD, Traes_2BL_2C16150A2, TRAES3BF037300100CFD_g, Traes_2BS_FB140D3A3, Traes_6BL_A8A2C574A, Traes_3AL_83973A986, Traes_5AS_C3633DDD6, Traes_4AS_44695D5A8, Traes_6BL_77C8E7026, Traes_5BL_C0DB1B524, Traes_2AL_8958B17FF, Traes_4DL_F63F53885, Traes_5BL_A37E30ED0,
Traes_6AL_77C8E7026, Traes_1BL_131A2F9F7, Traes_1DS_7B4AD551F, Traes_3AL_E1F2719C7, Traes_7BS_77C8E7026, Traes_5DL_D71C78ED5, Traes_2BL_B67FC837C, Traes_6BS_2269F8DB3, Traes_2AL_99E38D2A7, Traes_5DS_36DBBAD1C, Traes_1AL_5B1987290, Traes_3DS_74315B8C2, Traes_2BL_FE12999C6, EPlTAEG00000006406, Traes_2BL_965768E2D, Traes_2BS_ADCA6EDEF, Traes_4AL_ABB3BB09F, Traes_2AL_2CCCF0FE5, TRAES3BF113300030CFD_g, Traes_7AL_B98963DFB, Traes_6BS_851915C85, EPlTAEG00000008935, TRAES3BF091100100CFD_g, Traes_4DL_CACE8B6CF, Traes_2AL_B4BF6A40D,
EPlTAEG00000006122, Traes_4DS_3F0E500E4, Traes_2BS_B86FDFF53, Traes_2BL_F042727C0, Traes_6AS_CB50110091, Traes_2BS_A7E079618, EPlTAEG00000005612, Traes_4BS_37F3410BE, Traes_2BS_77C8E7026, Traes_6AS_250963105, TRAES3BF012700050CFD_g, Traes_3AL_0692DB1BA, Traes_5BL_09BCDA39F, Traes_2BL_FA400699E, Traes_2BS_795AA5CD1, EPlTAEG00000001680, Traes_1AL_1FCED37B4, Traes_3DL_B63AF687B, Traes_1AL_3564C0828, EPlTAEG00000008191, Traes_7DS_0167AFFA3, Traes_3AL_150454456, Traes_2AS_6BC67DD45, Traes_5DS_CCCDA48421, Traes_5AL_A6113EBAF,
EPlTAEG00000001774, EPlTAEG00000002029, TRAES3BF101200030CFD_g, Traes_4DL_B75BA7E6C, Traes_1DL_236A8E072, Traes_5BL_60FC12DA6, EPlTAEG00000004808, Traes_7DL_88C5DE3C4, Traes_5AL_87F96CFEF, Traes_2BS_80CC51D52, Traes_1AL_94EA49C55, Traes_1AL_1E78CB1E0, Traes_1BL_28B2386DF, TRAES3BF035200080CFD_g, Traes_7AL_17DFF1FE8, Traes_2BL_77C8E7026, EPlTAEG00000009336, EPlTAEG00000004178, Traes_6AL_FC4231BAF, Traes_4AL_0DF1F5B781, Traes_3AL_F0BD265DF, Traes_2DS_A2BD57F16, EPlTAEG00000003901, EPlTAEG00000004979, Traes_6AL_0B5BEF3C6,
Traes_1AS_77C8E7026, Traes_5DL_9865B22EC, Traes_5BL_05EA5B82C, Traes_3DS_58BDC2A89, TRAES3BF052700370CFD_g, Traes_7DL_C1A4DA03D, Traes_3AS_CB2594C60, Traes_6BL_8ECA4665C, Traes_7AL_06156B4E1, Traes_3DL_71FAE056C, Traes_3DL_4BA646435, TRAES3BF116700010CFD_g, Traes_2BL_F35AEBED4, Traes_3AS_6948DD852, Traes_1BL_10F7957C1, Traes_6BS_AE95AD291, Traes_7AL_B0D69806F, TRAES3BF069300040CFD_g, Traes_3DL_4D6CFF1AD, Traes_4DL_358391ABE1, EPlTAEG00000001948, EPlTAEG00000007073, TRAES3BF272400030CFD_g, Traes_7AS_0FF4F6BCF, Traes_3AL_A86ACFC84,
Traes_6AS_43EFBAAD5, Traes_7DL_85F15FD45, Traes_6BL_53FFBE9C5, Traes_2DL_320478A30, Traes_2BS_4AD0F6412, Traes_4BS_84D913A2E, Traes_1DS_2C82C3024, Traes_2DL_A6D538F80, Traes_6BS_EFC8BA9EA, Traes_7DL_9F0AD190A, EPlTAEG00000000654, Traes_1AS_037362571, Traes_6AS_77C8E7026, Traes_6DL_C1DF9A66C, Traes_7BS_A7BFD0993, TRAES3BF068500140CFD_g, Traes_5BS_0C2001BB3, Traes_2DS_33EEEAFE1, Traes_1DS_CDDEC8AF4, Traes_1DL_AD1D08A18, EPlTAEG00000001047, Traes_7AS_8B50EA9F8, Traes_4DL_358391ABE, TRAES3BF102900020CFD_g, Traes_2AS_61CA8D503,
EPlTAEG00000006368, EPlTAEG00000003512, Traes_7DL_7124BF4F0, Traes_5BS_DA5941467, Traes_6BS_AA1E9D2FB, Traes_5AL_716D8F1E0, EPlTAEG00000006138, EPlTAEG00000008517, Traes_6AS_32F340D1C, Traes_2AL_FAC0FD8AF, EPlTAEG00000002241, Traes_2BS_1799F829C, Traes_1BL_341EA3D4A, Traes_5AL_F9A79453A, TRAES3BF007300130CFD_g, Traes_1AL_668C0A611, Traes_6BS_7388DE5F9, TRAES3BF010700040CFD_g, Traes_4BL_D36FE86DE, Traes_2DS_C33CA6988, Traes_6AL_494D68160, Traes_4AL_D026163B1, Traes_4AL_6E7713B2F, TRAES3BF136800090CFD_g, Traes_7DS_7C7D7C358,
Traes_7AS_BF53B27BB, Traes_2DL_F533DB777, Traes_5DL_B0AFA2296, Traes_5BL_3B6316F36, EPlTAEG00000007664, Traes_1DS_F71D7794D, Traes_7DL_6B7B8EE08, Traes_4AL_A7C5368A9, Traes_1BS_944EDAD7E, Traes_3DL_84CDD48B8, Traes_7DS_4A6808F19, EPlTAEG00000001333, EPlTAEG00000005484, Traes_7AL_87BB8252F, TRAES3BF104000060CFD_g, EPlTAEG00000001543, Traes_6BL_634758C90, Traes_2BL_59B9199D9, Traes_7BL_68517E941, TRAES3BF002600130CFD_g, Traes_7AS_5FDECD820, Traes_6DL_39170D700, Traes_4AL_7D36AEDC8, Traes_1DS_B29100811, EPlTAEG00000002060,
Traes_2DS_741108CD3, Traes_5DL_B4E921F2C, Traes_2AL_120E7CB68, Traes_7BL_0B7990752, TRAES3BF062200040CFD_g, Traes_5AL_C725BC558, TRAES3BF014000030CFD_g, Traes_5AL_331CE753D, Traes_6AL_F27168073, Traes_1AL_868534FAE, Traes_5AL_FFA581598, Traes_6BL_62CC48C2C, Traes_5AL_986B1C799, Traes_4DL_D18AAD436, Traes_1DL_6C9EF156D, Traes_5AL_ACB202E80, Traes_6BS_C7A460631, Traes_4BL_71E35BBC1, Traes_7BS_E84316DC2, TRAES3BF056900080CFD_g, Traes_4AL_4C3B1561B, Traes_2AS_530CF4042, TRAES3BF104500030CFD_g, Traes_2BL_7D4DBA293, Traes_1BS_1ABA06771,
Traes_1AS_13160329A, Traes_1DS_2D7318549, Traes_4BL_3A376EDFD, Traes_5BL_BC7E2C095, Traes_7AS_654E4CF22, Traes_7DS_553FF7B75, Traes_1BS_F87AE2D70, EPlTAEG00000001445, Traes_7AS_FC67E2BF3, Traes_6BL_B140FB3BB, Traes_4BS_BDBF7FABE, EPlTAEG00000004201, Traes_2DL_71E39AF66, TRAES3BF086900030CFD_g, Traes_3DL_076F66586, TRAES3BF117100170CFD_g, Traes_7AS_BD4F67471, Traes_2BL_62C72FA33, Traes_7AL_39170D700, Traes_2BL_4E4B55DC2, Traes_5AL_427F7CFF5, Traes_5AL_9FA113D1E, Traes_7BL_1B8D3C2C4, Traes_1BS_68CB9BCB3, Traes_5AL_2D155BBEF,
Traes_4BL_B18890F5D, EPlTAEG00000008808, Traes_1AL_E8C262A2A, Traes_7AS_34972C457, Traes_5BL_77A44D868, Traes_6AS_DDF619F9F, EPlTAEG00000009507, TRAES3BF078400010CFD_TG, Traes_7DL_2502F6994, Traes_2BS_31238FFAE, Traes_6DL_FC2D4958C, TRAES3BF096300010CFD_g, Traes_2AS_978D5F926, Traes_1AL_A93357032, Traes_7AL_8AE350A91, Traes_1AL_9489D102A, Traes_3DS_04185602B, Traes_1AL_B649BCDF6, Traes_4DL_4895B00F9, Traes_1AL_69679A07E, Traes_5BL_003ADB279, Traes_1BS_77C8E7026, Traes_5AS_70D76311A, EPlTAEG00000010033, Traes_5BL_0A2A95985,
Traes_1AL_E596E2677, Traes_3DL_4FAB293CD, TRAES3BF032500050CFD_g, TRAES3BF275600010CFD_RG, TRAES3BF111600210CFD_g, Traes_5DL_2F608D851, TRAES3BF171700010CFD_g, EPlTAEG00000003868, TRAES3BF173600010CFD_g, Traes_2BL_99E6F7DB4, EPlTAEG00000006216, Traes_5AL_CFC483466, Traes_4DL_C5DE1CCFB, Traes_4DL_0AEC31110, Traes_2AS_503A45FF0, Traes_2AS_49D6010DA1, Traes_1BL_6419FCF64, Traes_4DS_45BF2833B, Traes_5BL_E596E2677, Traes_4AS_705FE3DAC, Traes_4BS_69BE06489, Traes_3DL_22E6E3347, Traes_4BS_C839FA27A, Traes_5DL_3F96C9566, EPlTAEG00000004931,
EPlTAEG00000006246, Traes_1AL_53F3380AF, Traes_2BS_6CC786685, Traes_6AL_FD7CB5B631, Traes_2DL_030C04724, Traes_2AL_E4CB42F5F, Traes_4AL_E2BAAEFF5, TRAES3BF108400040CFD_g, Traes_4DS_5D0766DF5, Traes_2DL_88C6B9C11, Traes_1BL_2952B6B96, Traes_7DL_55709D0D7, Traes_5DS_1363EA8DA, TRAES3BF013300030CFD_g, TRAES3BF076800010CFD_g, Traes_5AS_77C8E7026, Traes_1DL_2A5192D17, EPlTAEG00000001211, Traes_2AL_31155793E, Traes_2DL_5A26C445B, TRAES3BF102200030CFD_g, TRAES3BF088200010CFD_g, EPlTAEG00000006105, Traes_4DL_A56CAE1AB, Traes_2BL_D1A2A798A,
Traes_4AL_128D87047, Traes_5BL_7D9E5F31B, TRAES3BF102700060CFD_g, Traes_4DL_EC3FC2245, TRAES3BF096900090CFD_g, Traes_4DL_55503B3CD, Traes_4DS_53CCAD724, Traes_6DS_7AC47C484, Traes_2BS_28EB7EB86, Traes_4AS_386DFAD46, Traes_5BL_1BC25D0F3, Traes_2AL_7D28234D0, Traes_2BL_9B714C723, Traes_5BL_0C649141B, EPlTAEG00000001709, Traes_2BS_075F12813, Traes_2DL_EE65A7498, Traes_7AS_77C8E7026, Traes_3AS_39170D700, Traes_5DL_F7C53022D, Traes_4DS_062D04049, Traes_5DS_E8892706A, Traes_1DS_D0CB212BB, Traes_1DS_A3C4E6A07, EPlTAEG00000007396,
Traes_5BS_38BD809D7, Traes_2BS_2D831E70C, Traes_2BL_08B2723A8, Traes_2BL_A29A926F3, EPlTAEG00000006607, TRAES3BF096800140CFD_g, Traes_1AS_9623EDCAC, Traes_5DL_EBC032C52, Traes_2BL_563FEFA6B, Traes_4BS_5CDD3FB35, Traes_2BS_73911552F, Traes_7DL_F046C306B, Traes_1AL_FB0466848, Traes_2BS_D7F40DF36, Traes_5BL_87AC60DF9, EPlTAEG00000007294, Traes_4BL_C27909B22, Traes_3AS_9474A8C67, Traes_6AL_65FBA1460, Traes_2DL_1F6ED4594, Traes_5AL_7837BC391, Traes_1BS_46A346E8F, Traes_1AS_ED31ACF8B, Traes_7BS_9FE17120D, TRAES3BF042500020CFD_g,
Traes_7DS_CE6195564, Traes_7BL_F18D8653C, Traes_7DL_82360D4EE, Traes_5AL_B11F1A67A, Traes_4BS_72649D6C3, Traes_4DL_7ADC14F38, TRAES3BF133900030CFD_g, Traes_5BL_F3018E8CA, Traes_1BL_DA18DC9AF, Traes_2AL_30F435469, Traes_1DL_19271CD0B, Traes_5BL_77C8E7026, Traes_4BL_3FD6EB34B, Traes_2AL_83950B6A9, EPlTAEG00000000650, Traes_4AL_AFCE21C65, Traes_1BL_C1C4BC78B, Traes_2DL_E7949F508, Traes_6DL_D2EE6A029, Traes_7DL_E6BF37A29, EPlTAEG00000006789, Traes_5BL_B69A790AE1, Traes_7BL_68517E9411, Traes_7BL_4F3759D9F, Traes_2BL_BDC074418,
Traes_2AL_E57C3F4FB, Traes_7AS_6B305EB32, Traes_2BL_445635C65, Traes_2BS_CA0F39B3D, Traes_1BL_5F5FD0364, TRAES3BF115600300CFD_g, EPlTAEG00000001146, EPlTAEG00000002872, Traes_6AL_64F494573, Traes_7BS_5658CFA84, Traes_5BL_A667C3D92, Traes_6BL_137A02D82, TRAES3BF082700010CFD_g, EPlTAEG00000003030, Traes_7BL_88BAA38C6, Traes_2AS_77C8E7026, Traes_1BL_23AEE465B, Traes_5DL_2ECC95D78, Traes_4BS_BE761A604, Traes_7DS_5C822647D, Traes_2AL_E2F86AE6F, Traes_6BL_8FEFF8165, Traes_5AL_A72B96437, Traes_4AS_1E79E1072, Traes_1DS_52F1D5B80,
Traes_6BS_77C8E7026, EPlTAEG00000005758, Traes_7AS_F8E5ECB63, Traes_4BL_07723E334, Traes_7DS_9AB0F8012, Traes_1AL_C3AC4F0AC, Traes_7AS_695EE115E, Traes_5BL_4C6D90DDC, Traes_3DL_A1096E78D, Traes_4BS_614DD0251, Traes_1AS_4A9E433A7, Traes_4BS_1BA2AF777, Traes_3DS_F098DCA10, EPlTAEG00000004516, Traes_2BL_AE82A9F1C, Traes_2BS_CF4F892DD, Traes_1AL_25B5F8753, Traes_5AS_4F5B9330E, Traes_2BS_62DD26D63, Traes_6AS_BFE147437, Traes_7DL_143C71D60, Traes_4BL_6E95D642C, Traes_5BS_060785740, Traes_1AL_7CCE9A0AF, Traes_1BL_4408299C1,
Traes_6DS_567528814, Traes_2BL_E122E77DE, Traes_4DL_39170D700, Traes_7BS_BC4657712, EPlTAEG00000006245, Traes_2DS_0210683C7, Traes_5BS_80C46D9C4, EPlTAEG00000005004, Traes_2DS_DE517B984, Traes_1DS_4EE6CE64A, Traes_5DL_25B2A10C1, Traes_5DL_696F6D975, TRAES3BF009700010CFD_g, Traes_5BL_0BB2827C7, Traes_3B_636D755BB, Traes_3AS_55934A5B8, Traes_5BL_555B1EDC31, Traes_2DL_5C8D8DACA, Traes_1DS_81911E97F1, Traes_2BL_9AF083258, EPlTAEG00000005411, Traes_7DL_C65114A3D, Traes_6BL_8F8B4C47F, Traes_2DL_10F04CFBC, Traes_6BL_E143F767D,
Traes_1DL_FE85D16A6, Traes_5DS_36FB7F3531, Traes_2AL_6E76DBE34, Traes_5DL_E371644BC, Traes_2DL_48F2AFE85, Traes_5BL_1923931ED, Traes_1BS_54C67F083, Traes_2AL_761C1E7A3, Traes_7AS_1C1077D77, Traes_1AS_59404C639, Traes_1DL_93D1539C4, Traes_7DL_77C8E7026, TRAES3BF026600020CFD_g, Traes_7AS_60857DEDD, Traes_6BS_5EBD18D8B, Traes_3DS_9FA99602B, Traes_6BL_8EC8592AF, Traes_7DL_DE462CCB4, Traes_4AL_E4B9F2105, Traes_1DL_64567C4F0, Traes_2DS_2890D385B, EPlTAEG00000005350, TRAES3BF101400040CFD_g, Traes_2DS_889AD168A, TRAES3BF048700120CFD_g,
Traes_5BL_D8B1C67B3, Traes_4AS_200E799021, Traes_5BL_67CCECBB1, Traes_3AS_BD5BDD5EE, Traes_6AL_114B7F479, Traes_7AL_44C22B352, Traes_1DS_44680DEBE, Traes_5BL_A0350B6AB, Traes_3AS_497018B541, EPlTAEG00000000071, Traes_1DS_AE84D6DBB, Traes_2AL_77C8E7026, TRAES3BF037300090CFD_g, EPlTAEG00000001010, Traes_1AL_55440EF31, Traes_2AL_8F6A456B3, Traes_2BS_D11AF9C31, Traes_6BS_2AC1BC85E, EPlTAEG00000007048, Traes_5AL_A3ABD9C0E, Traes_6DL_CF7D75FA0, Traes_6DS_691A715BD, Traes_4DS_0338DC118, Traes_1AL_0B4220D21, Traes_1DS_C1D7139D7,
EPlTAEG00000002628, Traes_2AL_4D695A3B3, Traes_5BL_1067D389A, Traes_5BL_06D4312EE, Traes_7DL_62ED0C2D9, Traes_7DL_D63DBB6C5, Traes_2BL_94A7E8DF43, Traes_4BS_282818F64, EPlTAEG00000003351, Traes_7BL_F50F165E1, Traes_7AL_85123FD23, Traes_3DS_C148D43AF, Traes_2AL_9C3A0E71F, TRAES3BF127900060CFD_g, Traes_2DL_724E8A49F, Traes_6BS_D91DC9A31, Traes_5BL_1D785AE21, EPlTAEG00000004038, Traes_5BS_F0B6ECE5C, Traes_5BL_5B1D93E6D, Traes_2BL_2784BC27C, Traes_2BS_9492A81CD, Traes_4AS_C19AB3A1A, TRAES3BF110200020CFD_g, Traes_4BS_CA0F01ABD,
Traes_5BS_499724C0C, Traes_2BL_21BEB1963, Traes_3B_A1EB9A90A, Traes_6BL_435A95A74, Traes_6AS_620285F3F, EPlTAEG00000000332, Traes_6AL_AC7635E23, EPlTAEG00000008932, Traes_4DL_230ED475B, Traes_7AS_F0C844C22, Traes_2AS_12C456936, Traes_6BS_77CF501B1, EPlTAEG00000001978, Traes_2AL_F6B9E585E, Traes_2BS_15AC2F90A, Traes_2DL_783F87506, EPlTAEG00000010006, Traes_5BL_EDAFDF507, Traes_6DL_617D44667, Traes_1BS_8795B0E4F, TRAES3BF069000030CFD_g, Traes_3DL_4C22EC18E, Traes_6AS_DCE3056B9, TRAES3BF069600030CFD_g, EPlTAEG00000006352,
Traes_5AL_922FDD124, Traes_3DS_71507F6C8, Traes_5BL_BC1FE01E8, TRAES3BF096700010CFD_g, Traes_1DL_947C421B3, TRAES3BF026600040CFD_g, Traes_3AL_54D6B0626, TRAES3BF263200010CFD_g, EPlTAEG00000000910, Traes_1DS_9E77B6283, Traes_7DL_8146A9A21, Traes_1BS_493994062, Traes_5AL_FBE044F39, Traes_2DL_F836B678E, Traes_6BS_67DF198CC, Traes_2DL_E1D16B3C9, Traes_6AL_50861A308, Traes_1BL_F922038DF, TRAES3BF000400040CFD_g, Traes_7BS_039B2672C, Traes_7DS_C8B744E5F, EPlTAEG00000001979, Traes_5BL_F05A47528, Traes_7AS_1E81E97A0, Traes_7DS_93F9ED9BE,
Traes_2DL_C56BC9707, Traes_1BS_F08576584, Traes_2BL_E7EF8089C, TRAES3BF078300040CFD_g, Traes_2DS_93F018C79, Traes_4BS_39170D700, EPlTAEG00000005896, Traes_1BL_D90F27EE3, Traes_6AL_4CCBB8843, Traes_6DS_10B6A47F0, Traes_5BL_C318204D2, Traes_2AL_ADF9C57BB, Traes_4AS_45B416B25, Traes_2AL_2C3C87B49, Traes_5BL_76F5361A9, Traes_6AL_DB2F6A84A1, Traes_6AL_DB2F6A84A, TRAES3BF089200040CFD_g, Traes_3B_6ECC5482A, Traes_6AL_FA8E7F079, Traes_2DS_91FFFA6CA, Traes_6BS_FDDC181D1, Traes_5AS_A370E69CB, Traes_3AS_94B01E9C1, Traes_5BS_BA94DD986,
Traes_5DS_6E95737EE, TRAES3BF055800030CFD_g, Traes_7DL_39170D700, Traes_2BS_33A33F756, Traes_4BS_27196A60F, Traes_5DL_BEB7ADA1D, Traes_3DS_0B9362648, Traes_6BL_FAB996F25, Traes_6DS_9B68C1F2A, Traes_5BL_DE557099D, Traes_4DL_3A70ABE92, EPlTAEG00000002066, Traes_5AL_C7848DB36, Traes_7BL_65294D713, Traes_2DS_6B74702B8, EPlTAEG00000008600, Traes_4AL_286F71214, Traes_6BL_4622D0614, TRAES3BF249800010CFD_g, Traes_3DS_AF5920FEB, TRAES3BF049800040CFD_g, Traes_6DS_E9D8FA12F, Traes_6DS_92E3C3B7E, Traes_6AL_9A0ED2378, Traes_7AS_39170D700,
Traes_1AL_2858B56A7, Traes_6BL_4053D1A2D, Traes_5BL_39AF8AC18, Traes_5DL_FFD922B8E, Traes_7BL_97ADB0D8A, Traes_6DL_C9D547BF6, Traes_7BL_6EF469A1F, Traes_1AS_A323EF488, Traes_6BL_AE9295107, Traes_6DS_722E95799, Traes_6AL_B393E6BCC, Traes_6DL_FC95036E1, TRAES3BF019200020CFD_g, TRAES3BF018100030CFD_g, Traes_4BL_F7C734D2D, Traes_4AS_5C36E4DE1, Traes_4DS_77C8E7026, Traes_6BS_3A477A535, Traes_2DS_2132DCCCC, TRAES3BF021500020CFD_g, Traes_4AL_D294B0B60, Traes_6AS_EC846ADBF, EPlTAEG00000002786, Traes_2AL_F7BC8590F, Traes_4DL_59D5A8BCA,
Traes_4AS_FFBB7FADF, Traes_3DS_0AD625553, Traes_4DL_731AD4EBA, Traes_4BL_188A551F7, TRAES3BF011600010CFD_g, Traes_7DL_96D2B780D, Traes_6BL_4FD5BE212, Traes_5DL_02D649D6E, Traes_2DL_94B48B5ED, Traes_7BS_EBA7E60AE, Traes_3DS_650268757, Traes_4AS_856CE735D, Traes_7BS_64FF2F5E2, Traes_2AL_F4644179C, Traes_7BL_B944E316B, Traes_4BS_35172DDC1, Traes_6BL_C76300C4F, Traes_6AS_F5F401631, TRAES3BF050800040CFD_g, Traes_6BL_9595149EA, Traes_6AL_36AE1B4CF1, TRAES3BF016200140CFD_g, EPlTAEG00000002499, Traes_2BL_C0EE780E01, Traes_2BS_E5A481317,
EPlTAEG00000007653, Traes_5DS_643ED07F6, TRAES3BF093700110CFD_g, Traes_3AS_E66A88CE31, Traes_7DL_1916B1C53, Traes_5BL_0DF672776, Traes_6DS_5403983CC, Traes_1DS_AFF6A312D, Traes_5BL_521F5B526, TRAES3BF072500070CFD_g, Traes_3AS_959B5EBF4, TRAES3BF009700020CFD_g, Traes_1BL_24850CFA6, Traes_1AS_F98F74FCD, Traes_1AS_C291BC35D, Traes_6DL_82F38D086, Traes_3DS_1D926605E, Traes_6BS_7D98E1A6D, Traes_5BL_D81C2562D, TRAES3BF035300170CFD_g, EPlTAEG00000002218, Traes_3DS_701C29E14, Traes_3DL_072DD64E0, Traes_3DL_07CA8E27E, Traes_2DL_C465ACBE4,
Traes_4DL_59A014C7D, Traes_7AL_F760EF375, Traes_5AL_23AC7877A, Traes_4AL_3F6750B4B, Traes_4BS_52C600E49, Traes_2BS_86F3D27CB, TRAES3BF091300120CFD_g, Traes_5DS_D0B16A2A0, Traes_5BL_248BEF437, Traes_7AS_55FA7A91F, Traes_2DL_DCD7B13A8, Traes_4AS_DF720DD3A, Traes_1DS_77C8E7026, Traes_1AL_8F196786F, Traes_4BL_4058B09AF, Traes_3AL_07750B6E9, EPlTAEG00000006773, Traes_4DS_E396937BE, Traes_4BS_35214F948, Traes_7DL_F67B7AB7E, Traes_5AL_4E293EC57, Traes_6BS_5B021E807, Traes_4AL_2656D85FD, Traes_6DS_9452342E3, EPlTAEG00000008855,
Traes_6AL_2E1CB2A66, Traes_6AS_E4717B7EC, Traes_7BS_EC1989694, EPlTAEG00000000856, Traes_3AS_497018B543, Traes_1AS_93C165A4D, Traes_4AS_39170D700, Traes_4AS_23A883CB4, Traes_3AL_763988812, Traes_5DS_A788AEF9D, TRAES3BF091400270CFD_g, Traes_7DS_CD6CDB8CF, Traes_2AS_96F48C32B, Traes_1BL_EA536B3DD, Traes_3DL_1F93BCCB3, Traes_7DL_942FE7AE5, TRAES3BF156400110CFD_g, EPlTAEG00000006820, Traes_2DL_06741A74F, Traes_1BS_E7E0B292C, Traes_6AL_39170D700, Traes_5BL_8875EC73C, Traes_2DL_CE65BDD4C
